Organism: Candidatus Odinarchaeum yellowstonii, genome GCA_001940665.2 (Asgardarchaeota); 4 of 9 orthologous groups of one pathway present.

- SecY, Preprotein translocase subunit SecY (COG0201): OdinLCB4_005155 (WEU39860.1, 483 aa)
- Srp, Signal recognition particle GTPase Srp/Ffh (COG0541): OdinLCB4_004025 (WEU39662.1, 448 aa)
- FtsY, Signal recognition particle GTPase FtsY (COG0552): OdinLCB4_002515 (WEU40809.1, 302 aa)
- Oxa1, Archaeal membrane insertase Oxa1/YidC (COG1422): OdinLCB4_005165 (WEU39862.1, 175 aa)
Not found in this genome: SecA (COG0653), SecB (COG1952), SecE (COG0690), SecG (COG1314), YidC (COG0706)

Pathway or system: Sec pathway.
